Gene set: KEGG_3-OXOACYL-[ACYL-CARRIER-PROTEIN]_SYNTHASE_II
Species: Populus trichocarpa
Database: PlantGSEA
Description: 3-oxoacyl-[acyl-carrier-protein] synthase II

Genes (3):
- Potri.018G062900
- Potri.002G219500
- Potri.006G138000
